Organism: Acer truncatum
Source: MapMan bin assignment (PLAZA 5.0)

Genes assigned to this bin (1):
- Atru.chr1.3224

MapMan bin: DNA damage response > base excision repair (BER) > DNA repair protein (XRCC1)
Identifier: 14.5.7
Parent bin: DNA damage response > base excision repair (BER)
